A KEGG organism pathway
Organism: Rhynchophorus ferrugineus (red palm weevil) (Eukaryotes > Animals > Insects > Coleoptera)
Genes are placed on KEGG's reference pathway by orthology. The organism may not use every step.

Genes:
- Ide (143195502): insulysin [K01408; EC 3.4.24.56]

This pathway is Virion - Herpesvirus - Rhynchophorus ferrugineus (red palm weevil).
KEGG pathway rfg03266
Class: Genetic Information Processing > Information processing in viruses
